Target: Tigd5
Organism: Rattus norvegicus (translated from human by orthology)
Evidence: text mining, prediction, high-throughput screens or automatic expansion of pathway diagrams; not curated as such by hand
Identifier: B1WC39
Protein name: Tigger transposable element derived 5

Text-mined or predicted regulation:
Transcription factors without a cited paper, each regulates transcription of Tigd5: A0A8I5ZMQ8, Ets1, Tal1, Tfap2c [PAZAR, DoRothEA confidence D]; A6IXY6, Myc [ENCODE-proximal]